Organism: Acidocella aromatica. Proteins placed by automatic annotation (unreviewed entries).

Sub-pathway: dUMP from dCTP (dUTP route)
Step 1 of 2: dCTP deaminase (EC 3.5.4.13). Genes: dcd (HNP71_001722, A0A840VTB6)
  dCTP + H2O + H(+) = dUTP + NH4(+) [RHEA:22680]
Step 2 of 2: dUTP diphosphatase (EC 3.6.1.23). Genes: dut (HNP71_000714, A0A840V9R6)
  dUTP + H2O = dUMP + diphosphate + H(+) [RHEA:10248]

Pathway: dUMP biosynthesis (pyrimidine metabolism) in Acidocella aromatica.
